Enterobactin biosynthesis in Acinetobacter qingfengensis

Class: Siderophore biosynthesis. Proteins placed by automatic annotation (unreviewed entries).

Member. Genes: BJI46_12750 (A0A1E7R877)
  apo-[peptidyl-carrier protein] + CoA = holo-[peptidyl-carrier protein] + adenosine 3',5'-bisphosphate + H(+) [RHEA:46228]
  apo-[aryl-carrier protein] + CoA = holo-[aryl-carrier protein] + adenosine 3',5'-bisphosphate + H(+) [RHEA:48404]
